Organism: Raphanus raphanistrum
Source: PlantRegMap
Method: promoter scan with the factor's binding motif, no further support

Genes with the motif in their promoter (513):
RrC2579_p4, RrC1822_p4, RrC266_p4, RrC5620_p2, RrC1089_p2, RrC3935_p1, RrC31_p10, RrC1523_p1, RrC13274_p1, RrC3917_p4, RrC8242_p1, RrC1677_p4, RrC2188_p5, RrC68_p12, RrC34_p8, RrC43_p9, RrC8484_p1, RrC45_p8, RrC1299_p3, RrC19156_p1, RrC18346_p2, RrC553_p1, RrC9282_p1, RrC5027_p1, RrC65_p7,
RrC6818_p1, RrC840_p1, RrC14942_p1, RrC6615_p1, RrC11267_p2, RrC950_p1, RrC136_p2, RrC2420_p1, RrC5340_p2, RrC6288_p1, RrC738_p5, RrC22322_p1, RrC10104_p1, RrC893_p3, RrC4958_p3, RrC2897_p2, RrC4002_p1, RrC25_p5, RrC1398_p3, RrC2709_p2, RrC232_p2, RrC8368_p1, RrC2143_p1, RrC6962_p1, RrC15619_p2,
RrC337_p6, RrC32186_p1, RrC72_p10, RrC15363_p1, RrC2669_p1, RrC421_p4, RrC2725_p2, RrC4108_p1, RrC14634_p1, RrC416_p2, RrC5227_p2, RrC1067_p5, RrC4036_p1, RrC12532_p2, RrC2318_p4, RrC1053_p5, RrC529_p4, RrC800_p6, RrC4898_p3, RrC1013_p5, RrC22654_p1, RrC3490_p3, RrC4237_p1, RrC2015_p1, RrC1284_p7,
RrC1326_p2, RrC29638_p1, RrC1858_p1, RrC151_p7, RrC28617_p1, RrC16695_p1, RrC4762_p1, RrC3542_p4, RrC2458_p4, RrC12800_p1, RrC10144_p2, RrC959_p5, RrC30526_p1, RrC2402_p1, RrC502_p2, RrC124_p10, RrC10658_p1, RrC14606_p1, RrC12096_p1, RrC26487_p1, RrC1319_p7, RrC25544_p1, RrC550_p2, RrC481_p5, RrC968_p6,
RrC3076_p1, RrC3576_p1, RrC2373_p2, RrC1521_p7, RrC1337_p6, RrC6213_p2, RrC3553_p2, RrC20345_p1, RrC3608_p2, RrC3247_p4, RrC16188_p2, RrC8554_p2, RrC28_p13, RrC3470_p1, RrC7061_p1, RrC3392_p2, RrC1622_p2, RrC571_p4, RrC3771_p3, RrC1679_p4, RrC62_p3, RrC25728_p1, RrC38336_p1, RrC2493_p1, RrC10473_p2,
RrC13632_p1, RrC6818_p2, RrC5199_p1, RrC46056_p1, RrC16672_p1, RrC5992_p1, RrC4909_p2, RrC5915_p1, RrC1120_p1, RrC15295_p1, RrC7343_p1, RrC6885_p1, RrC5352_p1, RrC779_p2, RrC5369_p2, RrC1519_p5, RrC3621_p2, RrC13846_p1, RrC10335_p1, RrC5949_p1, RrC2354_p4, RrC7365_p2, RrC29869_p1, RrC651_p5, RrC12555_p2,
RrC2347_p1, RrC98_p7, RrC734_p2, RrC2227_p1, RrC7424_p1, RrC25544_p2, RrC237_p4, RrC6785_p1, RrC912_p7, RrC7869_p1, RrC8687_p2, RrC2646_p2, RrC8132_p1, RrC7757_p1, RrC5046_p2, RrC300_p7, RrC3653_p3, RrC9352_p2, RrC7638_p1, RrC1916_p1, RrC8110_p1, RrC102_p16, RrC2896_p1, RrC3285_p5, RrC614_p8,
RrC12302_p1, RrC9249_p3, RrC2775_p1, RrC1814_p2, RrC10061_p1, RrC6759_p2, RrC5856_p1, RrC11839_p1, RrC10394_p1, RrC11162_p1, RrC14150_p1, RrC115_p11, RrC33474_p1, RrC1161_p6, RrC685_p1, RrC1580_p2, RrC86_p11, RrC19389_p2, RrC6096_p1, RrC2773_p4, RrC1838_p3, RrC1120_p2, RrC1391_p4, RrC6197_p1, RrC24981_p1,
RrC701_p3, RrC16007_p1, RrC4376_p1, RrC9_p6, RrC3176_p1, RrC1601_p2, RrC1504_p1, RrC474_p2, RrC312_p3, RrC494_p5, RrC1312_p2, RrC3076_p2, RrC23408_p1, RrC2773_p3, RrC3108_p1, RrC418_p10, RrC11477_p1, RrC9643_p1, RrC15818_p1, RrC9685_p1, RrC921_p3, RrC1_p9, RrC2562_p2, RrC9935_p1, RrC11043_p1,
RrC9890_p1, RrC2491_p1, RrC3374_p1, RrC435_p8, RrC6568_p1, RrC7183_p1, RrC11353_p1, RrC5402_p1, RrC1433_p3, RrC25_p1, RrC1479_p5, RrC11726_p2, RrC481_p3, RrC18377_p1, RrC2663_p3, RrC21564_p2, RrC941_p3, RrC2557_p2, RrC13941_p2, RrC8779_p2, RrC1874_p1, RrC17242_p1, RrC2872_p2, RrC397_p6, RrC1407_p3,
RrC76_p11, RrC2094_p2, RrC2059_p1, RrC3685_p1, RrC15965_p1, RrC12814_p1, RrC21479_p1, RrC4229_p2, RrC17751_p1, RrC1161_p3, RrC20790_p1, RrC740_p1, RrC2186_p1, RrC9252_p1, RrC3443_p3, RrC657_p3, RrC9220_p1, RrC5138_p1, RrC686_p10, RrC65_p4, RrC1473_p5, RrC6210_p2, RrC4_p8, RrC1698_p3, RrC3353_p2,
RrC3415_p3, RrC6025_p1, RrC275_p6, RrC20177_p2, RrC1712_p2, RrC805_p5, RrC23013_p1, RrC20069_p1, RrC71_p1, RrC106_p4, RrC5649_p2, RrC2118_p4, RrC2715_p1, RrC2780_p4, RrC19386_p1, RrC10449_p1, RrC3420_p2, RrC83_p11, RrC23764_p1, RrC14668_p1, RrC19339_p1, RrC2870_p1, RrC1812_p3, RrC801_p4, RrC3255_p3,
RrC2621_p1, RrC8683_p1, RrC486_p1, RrC575_p1, RrC705_p3, RrC5153_p2, RrC15269_p1, RrC867_p7, RrC4964_p1, RrC2893_p1, RrC8351_p3, RrC2029_p4, RrC27365_p1, RrC103_p1, RrC8738_p2, RrC16396_p1, RrC10141_p1, RrC29167_p1, RrC146_p7, RrC4393_p1, RrC1174_p3, RrC2721_p1, RrC553_p2, RrC1956_p3, RrC19773_p1,
RrC15304_p2, RrC26194_p1, RrC576_p5, RrC14139_p1, RrC2709_p1, RrC116_p3, RrC1057_p4, RrC8652_p4, RrC3244_p3, RrC1215_p2, RrC1479_p4, RrC20325_p1, RrC8_p7, RrC8820_p2, RrC494_p6, RrC6422_p1, RrC2079_p4, RrC18324_p1, RrC2301_p1, RrC7886_p1, RrC383_p6, RrC2140_p5, RrC9989_p1, RrC822_p3, RrC533_p5,
RrC6386_p1, RrC18822_p1, RrC18458_p1, RrC1732_p2, RrC16032_p1, RrC2983_p1, RrC2599_p2, RrC1100_p4, RrC6104_p1, RrC2267_p3, RrC2216_p1, RrC3317_p4, RrC9906_p2, RrC3874_p1, RrC465_p8, RrC3092_p2, RrC7127_p2, RrC23132_p1, RrC9010_p1, RrC22173_p1, RrC1789_p4, RrC3998_p1, RrC4175_p3, RrC4592_p2, RrC28057_p1,
RrC98_p6, RrC1026_p1, RrC10490_p1, RrC7113_p4, RrC959_p4, RrC11810_p1, RrC17442_p1, RrC1794_p3, RrC1183_p6, RrC19318_p1, RrC15975_p1, RrC1312_p3, RrC12555_p1, RrC670_p3, RrC1041_p4, RrC6274_p1, RrC9824_p1, RrC3771_p2, RrC5580_p4, RrC5253_p1, RrC3428_p3, RrC10686_p1, RrC7127_p1, RrC336_p3, RrC7094_p1,
RrC2132_p2, RrC235_p7, RrC9030_p1, RrC8322_p2, RrC2965_p2, RrC101_p6, RrC966_p4, RrC27719_p1, RrC16653_p1, RrC8016_p1, RrC19994_p1, RrC21759_p1, RrC2199_p2, RrC1281_p6, RrC4349_p1, RrC1854_p2, RrC15650_p1, RrC1393_p1, RrC11221_p1, RrC4389_p1, RrC10_p8, RrC139_p5, RrC1949_p3, RrC604_p3, RrC8117_p1,
RrC11437_p1, RrC2515_p1, RrC3673_p2, RrC1605_p2, RrC2502_p1, RrC1012_p2, RrC585_p3, RrC37_p8, RrC26077_p1, RrC335_p10, RrC104_p2, RrC921_p4, RrC20390_p1, RrC3705_p1, RrC3854_p1, RrC417_p6, RrC142_p6, RrC4551_p1, RrC5226_p1, RrC5389_p2, RrC9249_p2, RrC4423_p2, RrC4032_p3, RrC11221_p2, RrC1614_p3,
RrC13373_p1, RrC6091_p2, RrC4905_p2, RrC3415_p4, RrC11581_p1, RrC8406_p1, RrC62_p1, RrC20628_p2, RrC1656_p3, RrC4764_p2, RrC1695_p2, RrC1259_p5, RrC2432_p4, RrC527_p3, RrC9316_p2, RrC2481_p2, RrC3845_p1, RrC6996_p1, RrC6197_p2, RrC14281_p1, RrC3364_p1, RrC20902_p1, RrC2788_p5, RrC20008_p1, RrC25382_p1,
RrC481_p2, RrC138_p7, RrC12173_p2, RrC17_p6, RrC7474_p1, RrC5178_p2, RrC4763_p5, RrC302_p10, RrC1198_p4, RrC2773_p1, RrC580_p5, RrC1945_p2, RrC14579_p2, RrC1704_p2, RrC14122_p1, RrC4556_p2, RrC4287_p2, RrC1699_p7, RrC5540_p4, RrC10263_p1, RrC42286_p1, RrC2424_p3, RrC7320_p2, RrC1677_p5, RrC6009_p2,
RrC429_p5, RrC17852_p1, RrC1175_p2, RrC1100_p5, RrC16357_p1, RrC8359_p1, RrC1249_p2, RrC2492_p3, RrC973_p3, RrC23_p5, RrC906_p8, RrC2745_p2, RrC5440_p1

Regulon: RrC12792_p1 targets
